Basal transcription factors - Fusarium keratoplasticum
KEGG pathway fkr03022
Organism: Fusarium keratoplasticum (Eukaryotes > Fungi > Ascomycetes > Sordariomycetes)
The steps and any description are KEGG's general ones. This genome's genes are matched to them by orthology.
Class: Genetic Information Processing > Transcription

[Genes]
* NCS57_00142100: hypothetical protein [K03122]
* NCS57_01234100: Transcription initiation factor IIA subunit 2 [K03123]
* NCS57_00089500: TFIIB-type domain-containing protein [K03124]
* NCS57_00391100: hypothetical protein [K03120]
* NCS57_00171400: Transcription initiation factor TFIID, subunit TAF1 [K23358; EC 2.3.1.48]
* NCS57_00167100: Transcription initiation factor TFIID subunit 2 [K03128]
* NCS57_00083400: TAFII55-N domain-containing protein [K03132]
* NCS57_00073700: BTP domain-containing protein [K14650]
* NCS57_00012800: Transcription initiation factor TFIID subunit 10 [K03134]
* NCS57_01259800: LisH domain-containing protein [K03130]
* NCS57_00578100: TFIID-20kDa domain-containing protein [K03126]
* NCS57_00999000: hypothetical protein [K03131]
* NCS57_00139800: hypothetical protein [K03133]
* NCS57_00874200: hypothetical protein [K03140]
* NCS57_01172000: TAFII28 domain-containing protein [K03135]
* NCS57_00568600: hypothetical protein [K03127]
* NCS57_01246100: HTH TFE/IIEalpha-type domain-containing protein [K03136]
* NCS57_00395100: Transcription initiation factor IIE subunit beta [K03137]
* NCS57_00838500: hypothetical protein [K03138]
* NCS57_00071900: hypothetical protein [K03139; EC 5.6.2.-]
* NCS57_01050800: hypothetical protein [K03141]
* NCS57_00574000: General transcription and DNA repair factor IIH [K03142]
* NCS57_00694900: General transcription and DNA repair factor IIH subunit TFB4 [K03143]
* NCS57_00370000: RNA polymerase II transcription factor
* NCS57_00166600: DNA helicase [K10843; EC 5.6.2.4]
* NCS57_00622600: DNA helicase [K10843; EC 5.6.2.4]
* NCS57_01049300: General transcription and DNA repair factor IIH helicase subunit XPD [K10844; EC 5.6.2.3]
* NCS57_00752200: General transcription and DNA repair factor IIH subunit TFB5 [K10845]
* NCS57_01116000: [RNA-polymerase]-subunit kinase [K02202; EC 2.7.11.22, 2.7.11.23]
* NCS57_01220400: RNA polymerase II transcription factor
* NCS57_01273700: Cyclin-C-2 domain-containing protein [K06634]
